A KEGG organism pathway
Organism: Cyclopterus lumpus (lumpfish) (Eukaryotes > Animals > Fishes > other Teleostei)
Projected from a reference pathway through KEGG orthologs, so not all of it need apply to this organism.

Interactions and regulation (reference wiring, genes placed by orthology)
* The complex of eea1 + rab5b group (rab5b, rab5c, 117728044 [RAB5A], 117738981 [RAB5A], 117748854 [RAB5C]) binds pik3c3.
* The complex of dync1h1 group (dync1h1, dync2h1, dync1i1a, dync1li1, dync1li2, 117746151 [DYNC1I], 117750255 [DYNC1I]) + si:dkey-13a21.4/117730347 [RAB7A]/117730775 [RAB7A] + rilp binds the complex of tuba1c group (tuba1c, tuba5, 117727250 [TUBA], 117731092 [TUBA], 117733118 [TUBA], 117733119 [TUBA], 117733120 [TUBA], 117733121 [TUBA], 117733122 [TUBA], 117733123 [TUBA], 117733290 [TUBA], 117742161 [TUBA], 117742354 [TUBA], si:ch211-114n24.6, 117751049 [TUBA], 117751050 [TUBA], 117751051 [TUBA]) + tubb1 group (tubb1, tubb4bl, tubb2b, tubb5, zgc:65894, 117745956 [TUBB], 117751336 [TUBB]).
* tuba1c group binds tubb1 group.

Genes
* pik3c3 (117747790): phosphatidylinositol 3-kinase catalytic subunit type 3 isoform X1 [K00914; EC 2.7.1.137]
* pikfyve (117750096): 1-phosphatidylinositol 3-phosphate 5-kinase isoform X1 [K00921; EC 2.7.1.150]
* pik3ca (117729144): phosphatidylinositol 4,5-bisphosphate 3-kinase catalytic subunit alpha isoform isoform X1 [K00922; EC 2.7.1.153]
* pik3cd (117732996): phosphatidylinositol 4,5-bisphosphate 3-kinase catalytic subunit delta isoform isoform X1 [K00922; EC 2.7.1.153]
* pik3cb (117741125): phosphatidylinositol 4,5-bisphosphate 3-kinase catalytic subunit beta isoform isoform X1 [K00922; EC 2.7.1.153]
* 117746514: phosphatidylinositol 4,5-bisphosphate 3-kinase catalytic subunit alpha isoform [K00922; EC 2.7.1.153]
* 117747650: phosphatidylinositol 4,5-bisphosphate 3-kinase catalytic subunit alpha isoform-like isoform X1 [K00922; EC 2.7.1.153]
* 117729730: intestinal-type alkaline phosphatase-like [K01077; EC 3.1.3.1]
* ctsba (117749121): cathepsin B [K01363; EC 3.4.22.1]
* cts12 (117729986): cathepsin L1 [K01365; EC 3.4.22.15]
* ctsla (117736179): cathepsin La isoform X1 [K01365; EC 3.4.22.15]
* ctsl.1 (117751378): cathepsin L.1 [K01365; EC 3.4.22.15]
* 117745280: cathepsin S [K01368; EC 3.4.22.27]
* ctsk (117745145): cathepsin K [K01371; EC 3.4.22.38]
* ctsd (117728690): cathepsin D [K01379; EC 3.4.23.5]
* napsa (117735516): napsin-A isoform X1 [K01379; EC 3.4.23.5]
* mmp9 (117734183): matrix metalloproteinase-9 (gelatinase B) [K01403; EC 3.4.24.35]
* dnm3a (117729489): dynamin 1/3 [K01528; EC 3.6.5.5]
* 117736308: dynamin-1-like isoform X1 [K01528; EC 3.6.5.5]
* dnm1a (117740339): dynamin-1a isoform X1 [K01528; EC 3.6.5.5]
* dnm3b (117746580): dynamin-3 [K01528; EC 3.6.5.5]
* atp6v1h (117746089): V-type H+-transporting ATPase subunit H [K02144]
* 117742968: V-type H+-transporting ATPase subunit A [K02145; EC 7.1.2.2]
* atp6v1ab (117749463): V-type H+-transporting ATPase subunit A [K02145; EC 7.1.2.2]
* atp6v0d1 (117728847): V-type H+-transporting ATPase subunit d [K02146]
* 117746494: V-type H+-transporting ATPase subunit d [K02146]
* atp6v1b2a (117743743): V-type H+-transporting ATPase subunit B [K02147]
* 117728280: V-type H+-transporting ATPase subunit C [K02148]
* atp6v1c1b (117739458): V-type H+-transporting ATPase subunit C [K02148]
* atp6v1d (117727313): V-type H+-transporting ATPase subunit D [K02149]
* 117726449: V-type H+-transporting ATPase subunit E [K02150]
* atp6v1e1a (117731770): V-type H+-transporting ATPase subunit E [K02150]
* atp6v1f (117726031): V-type H+-transporting ATPase subunit F [K02151]
* atp6v1g1 (117740920): V-type H+-transporting ATPase subunit G [K02152]
* atp6v0e2 (117733254): V-type H+-transporting ATPase subunit e [K02153]
* atp6v0e1 (117738019): V-type H+-transporting ATPase subunit e [K02153]
* atp6v0a1a (117734825): V-type H+-transporting ATPase subunit a [K02154]
* atp6v0a2b (117735985): V-type H+-transporting ATPase subunit a [K02154]
* tcirg1b (117737296): V-type H+-transporting ATPase subunit a [K02154]
* atp6v0a2a (117740324): V-type H+-transporting ATPase subunit a [K02154]
* 117748600: V-type H+-transporting ATPase subunit a [K02154]
* atp6v0ca (117735238): V-type H+-transporting ATPase 16kDa proteolipid subunit [K02155]
* atp6v0cb (117749232): V-type H+-transporting ATPase 16kDa proteolipid subunit [K02155]
* pik3r3b (117729683): phosphoinositide-3-kinase, regulatory subunit 3b (gamma) isoform X1 [K02649]
* 117729698: phosphatidylinositol 3-kinase regulatory subunit gamma-like [K02649]
* 117736025: phosphatidylinositol 3-kinase regulatory subunit alpha-like isoform X1 [K02649]
* pik3r1 (117740185): phosphatidylinositol 3-kinase regulatory subunit alpha isoform X1 [K02649]
* 117746515: phosphatidylinositol 3-kinase regulatory subunit gamma-like isoform X1 [K02649]
* pik3r2 (117746960): phosphatidylinositol 3-kinase regulatory subunit beta [K02649]
* atp6v0b (117746519): V-type H+-transporting ATPase 21kDa proteolipid subunit [K03661]
* atp6ap1b (117733115): V-type H+-transporting ATPase S1 subunit [K03662]
* atp6ap1a (117733229): V-type H+-transporting ATPase S1 subunit [K03662]
* 117745115: complement C3-like [K03990]
* 117734495: ras-related C3 botulinum toxin substrate 1 [K04392]
* 117748690: ras-related C3 botulinum toxin substrate 1-like [K04392]
* dctn1b (117725243): dynactin subunit 1 isoform X1 [K04648]
* 117747638: dynactin subunit 1-like isoform X1 [K04648]
* comp (117729591): cartilage oligomeric matrix protein [K04659]
* thbs4a (117736654): thrombospondin-4a [K04659]
* thbs4b (117740942): thrombospondin-4-B [K04659]
* thbs2a (117743923): thrombospondin-2 [K04659]
* thbs3a (117745591): thrombospondin-3a [K04659]
* 117748662: thrombospondin-2-like [K04659]
* cftr (117731947): LOW QUALITY PROTEIN: cystic fibrosis transmembrane conductance regulator [K05031; EC 5.6.1.6]
* tlr1 (117737107): toll-like receptor 1 [K05398]
* tap1 (117728065): antigen peptide transporter 1 [K05653; EC 7.4.2.14]
* tap2a (117739027): antigen peptide transporter 2a [K05654; EC 7.4.2.14]
* tap2t (117748736): antigen peptide transporter 2 [K05654; EC 7.4.2.14]
* actb2 (117734597): actin, cytoplasmic 2 [K05692]
* 117736034: actin, cytoplasmic 1-like [K05692]
* 117736035: actin, cytoplasmic 1-like [K05692]
* actb1 (117739169): actin, cytoplasmic 1 [K05692]
* 117746128: integrin beta-1-like [K05719]
* itgb1a (117749806): integrin beta-1a [K05719]
* syk (117740800): tyrosine-protein kinase SYK isoform X1 [K05855; EC 2.7.10.2]
* cd36 (117726287): platelet glycoprotein 4 [K06259]
* 117748400: integrin alpha-X-like isoform X1 [K06461]
* itgb2 (117750253): integrin beta-2 isoform X1 [K06464]
* 117748111: uncharacterized protein LOC117748111 [K06472]
* itga2.2 (117736670): integrin alpha 2 [K06481]
* 117730352: integrin alpha 5 [K06484]
* itga5 (117733001): integrin alpha 5 [K06484]
* 117750141: LOW QUALITY PROTEIN: integrin alpha-V-like [K06487]
* 117734681: integrin beta-3-like [K06493]
* 117748579: integrin beta-3-like [K06493]
* cd63 (117732978): CD63 antigen [K06497]
* 117741875: uncharacterized protein LOC117741875 [K06498]
* lamp2 (117737080): lysosome-associated membrane glycoprotein 2 isoform X1 [K06528]
* lamp1a (117747688): lysosome-associated membrane glycoprotein 1a isoform X1 [K06528]
* lamp1b (117750876): lysosome-associated membrane glycoprotein 1b isoform X1 [K06528]
* mrc2 (117735688): C-type mannose receptor 2 [K06560]
* 117740705: macrophage mannose receptor 1 [K06560]
* mrc1b (117746482): macrophage mannose receptor 1b [K06560]
* 117746802: LOW QUALITY PROTEIN: macrophage mannose receptor 1-like [K06560]
* pla2r1 (117748649): LOW QUALITY PROTEIN: secretory phospholipase A2 receptor [K06560]
* mrc1a (117749471): macrophage mannose receptor 1 [K06560]
* 117749897: LOW QUALITY PROTEIN: macrophage mannose receptor 1-like [K06560]
* 117735721: CD209 antigen-like [K06563]
* itgb5 (117750879): integrin beta-5 [K06588]
* 117738769: MHC class I antigen [K06751]
* 117738770: MHC class I antigen [K06751]
* 117738771: MHC class I antigen [K06751]
* 117738772: MHC class I antigen [K06751]
* 117738775: MHC class I antigen [K06751]
* 117738776: MHC class I antigen [K06751]
* 117738777: MHC class I antigen [K06751]
* 117739333: MHC class I antigen [K06751]
* 117739375: MHC class I antigen [K06751]
* 117730574: MHC class II antigen [K06752]
* 117731450: MHC class II antigen [K06752]
* 117745568: MHC class II antigen [K06752]
* 117745569: MHC class II antigen [K06752]
* 117747618: MHC class II antigen [K06752]
* 117747619: MHC class II antigen [K06752]
* sec61g (117749491): protein transport protein Sec61 subunit gamma [K07342]
* 117727250: tubulin alpha chain-like [K07374]
* 117731092: tubulin alpha-1B chain-like [K07374]
* tuba1c (117732969): tubulin alpha-1C chain [K07374]
* 117733118: tubulin alpha chain-like [K07374]
* 117733119: tubulin alpha chain-like [K07374]
* 117733120: tubulin alpha chain-like [K07374]
* 117733121: tubulin alpha chain-like [K07374]
* 117733122: tubulin alpha chain-like [K07374]
* 117733123: tubulin alpha-1C chain-like isoform X1 [K07374]
* 117733290: tubulin alpha chain-like [K07374]
* tuba5 (117733892): LOW QUALITY PROTEIN: tubulin alpha 5 [K07374]
* 117742161: tubulin alpha chain-like isoform X1 [K07374]
* 117742354: tubulin alpha-1C chain-like [K07374]
* si:ch211-114n24.6 (117745611): tubulin alpha-1A chain [K07374]
* 117751049: tubulin alpha chain [K07374]
* 117751050: tubulin alpha chain-like [K07374]
* 117751051: tubulin alpha chain-like [K07374]
* zgc:65894 (117730304): tubulin beta-4B chain isoform X1 [K07375]
* tubb1 (117730752): tubulin beta-1 chain [K07375]
* tubb4bl (117734875): tubulin beta chain [K07375]
* tubb2b (117736074): tubulin beta-2b chain [K07375]
* tubb5 (117745466): tubulin beta-5 chain [K07375]
* 117745956: tubulin beta chain-like isoform X1 [K07375]
* 117751336: tubulin beta-4B chain [K07375]
* rac2 (117730912): ras-related C3 botulinum toxin substrate 2 [K07860]
* rab27a (117728678): ras-related protein Rab-27A [K07885]
* 117736790: ras-related protein Rab-27B-like [K07886]
* rab27b (117740497): ras-related protein Rab-27B [K07886]
* 117728044: ras-related protein Rab-5A [K07887]
* 117738981: ras-related protein Rab-5A [K07887]
* rab5b (117750149): ras-related protein Rab-5B [K07888]
* rab5c (117734820): ras-related protein Rab-5C [K07889]
* 117748854: ras-related protein Rab-5C-like [K07889]
* si:dkey-13a21.4 (117730316): ras-related protein rab7 isoform X1 [K07897; EC 3.6.5.2]
* 117730347: ras-related protein rab7 [K07897; EC 3.6.5.2]
* 117730775: ras-related protein rab7-like [K07897; EC 3.6.5.2]
* cyba (117728730): cytochrome b-245 light chain [K08009]
* ncf2 (117749356): neutrophil cytosol factor 2 [K08010]
* ncf1 (117743089): neutrophil cytosol factor 1 isoform X1 [K08011]
* ncf4 (117730812): neutrophil cytosol factor 4 isoform X1 [K08012]
* canx (117737788): calnexin isoform X1 [K08054]
* 117729280: calreticulin [K08057]
* calr (117729562): calreticulin [K08057]
* calr3b (117746757): calreticulin [K08057]
* pik3r4 (117745068): phosphoinositide 3-kinase regulatory subunit 4 [K08333; EC 2.7.11.1]
* becn1 (117748518): beclin-1 [K08334]
* atg12 (117745513): ubiquitin-like protein ATG12 [K08336]
* atg7 (117731334): ubiquitin-like modifier-activating enzyme ATG7 [K08337]
* atg5 (117745154): autophagy protein 5 [K08339]
* 117728698: gamma-aminobutyric acid receptor-associated protein-like 2 [K08341]
* gabarapl2 (117731751): gamma-aminobutyric acid receptor-associated protein-like 2 [K08341]
* zgc:92606 (117745502): gamma-aminobutyric acid receptor-associated protein-like 1 [K08341]
* gabarapa (117747809): GABA(A) receptor-associated protein a [K08341]
* atg4da (117729509): cysteine protease ATG4D [K08342; EC 3.4.22.-]
* atg4b (117729803): cysteine protease ATG4B [K08342; EC 3.4.22.-]
* atg4c (117730173): cysteine protease ATG4C isoform X1 [K08342; EC 3.4.22.-]
* 117735656: cysteine protease ATG4D-like [K08342; EC 3.4.22.-]
* atg3 (117746450): ubiquitin-like-conjugating enzyme ATG3 isoform X1 [K08343]
* stx7l (117727609): syntaxin-7 [K08488]
* stx18 (117731381): syntaxin-18 isoform X1 [K08492]
* vamp7 (117737320): vesicle-associated membrane protein 7 [K08515]
* sec22bb (117729308): vesicle-trafficking protein SEC22b-B [K08517]
* sec22ba (117746168): vesicle-trafficking protein SEC22b-A [K08517]
* sec61b (117745697): protein transport protein Sec61 subunit beta [K09481]
* 117746555: LOW QUALITY PROTEIN: collectin-12-like [K10062]
* 117749681: LOW QUALITY PROTEIN: collectin-12-like [K10062]
* colec11 (117725206): collectin-11 [K10066]
* m6pr (117745481): cation-dependent mannose-6-phosphate receptor [K10089]
* tlr18 (117745125): toll-like receptor 18 isoform X1 [K10159]
* 117746792: toll-like receptor 2 [K10159]
* 117747505: toll-like receptor 2 [K10159]
* dync1h1 (117751571): cytoplasmic dynein 1 heavy chain 1 [K10413]
* dync2h1 (117741134): LOW QUALITY PROTEIN: cytoplasmic dynein 2 heavy chain 1 [K10414]
* dync1i1a (117739533): LOW QUALITY PROTEIN: cytoplasmic dynein 1 intermediate chain 1 [K10415]
* 117746151: dynein, cytoplasmic 1, intermediate chain 2a-like isoform X1 [K10415]
* 117750255: dynein, cytoplasmic 1, intermediate chain 2a-like isoform X1 [K10415]
* dync1li1 (117739483): cytoplasmic dynein 1 light intermediate chain 1 isoform X1 [K10416]
* dync1li2 (117748089): cytoplasmic dynein 1 light intermediate chain 2 isoform X1 [K10416]
* dync2li1 (117744032): cytoplasmic dynein 2 light intermediate chain 1 isoform X1 [K10417]
* dynll1 (117736218): dynein light chain 1, cytoplasmic [K10418]
* dynll2a (117741378): dynein, light chain, LC8-type 2a [K10418]
* dynll2b (117742565): dynein, light chain, LC8-type 2b [K10418]
* dynlrb1 (117730746): dynein light chain roadblock-type 1 [K10419]
* 117732226: dynein light chain roadblock-type 2-like isoform X1 [K10419]
* dynlt1 (117727599): dynein light chain Tctex-type 1 [K10420]
* 117741327: dynein light chain Tctex-type 3-like [K10420]
* 117750336: dynein light chain Tctex-type 3-like isoform X1 [K10420]
* dctn2 (117730785): dynactin subunit 2 isoform X1 [K10424]
* dctn3 (117745160): dynactin subunit 3 [K10425]
* dctn4 (117737509): dynactin subunit 4 [K10426]
* dctn5 (117734963): dynactin subunit 5 [K10427]
* 117731691: dynactin subunit 6-like [K10428]
* 117748186: dynactin subunit 6-like [K10428]
* map1lc3a (117731010): microtubule-associated proteins 1A/1B light chain 3A [K10435]
* map1lc3b (117732210): microtubule-associated proteins 1A/1B light chain 3B [K10435]
* map1lc3c (117733233): microtubule-associated proteins 1A/1B light chain 3C [K10435]
* map1lc3cl (117737662): microtubule-associated proteins 1A/1B light chain 3C [K10435]
* sec61a1a (117730948): protein transport protein Sec61 subunit alpha-like 1 [K10956]
* 117731163: protein transport protein Sec61 subunit alpha-like [K10956]
* 117728773: aminopeptidase N-like [K11140; EC 3.4.11.2]
* anpeplb (117731696): alanyl (membrane) aminopeptidase a [K11140; EC 3.4.11.2]
* 117732323: aminopeptidase N-like [K11140; EC 3.4.11.2]
* 117750417: aminopeptidase Ey-like isoform X1 [K11140; EC 3.4.11.2]
* hgs (117734514): hepatocyte growth factor-regulated tyrosine kinase substrate isoform X1 [K12182]
* eea1 (117732223): early endosome antigen 1 isoform X1 [K12478]
* nos1 (117736441): nitric-oxide synthase, brain [K13240; EC 1.14.13.39]
* stx4 (117748748): syntaxin-4 [K13502]
* 117739220: vesicle-associated membrane protein 2-like [K13504]
* vamp2 (117742766): vesicle-associated membrane protein 2 [K13504]
* vamp3 (117730835): vesicle-associated membrane protein 3 [K13505]
* stx12 (117738994): syntaxin-12 [K13813]
* coro1a (117734639): coronin-1A [K13882]
* rilp (117741931): RILP-like protein 1 [K13883]
* marco (117750842): macrophage receptor MARCO isoform X1 [K13884]
* scarb1 (117740643): scavenger receptor class B member 1 isoform X1 [K13885]
* lyz (117740913): lysozyme C [K13915; EC 3.2.1.17]
* actr1 (117740717): actin related protein 1, centractin [K16575]
* actr10 (117727722): actin-related protein 10 [K16576]
* 117725477: thrombospondin-1-like [K16857]
* thbs1b (117727098): thrombospondin-1 [K16857]
* atg16l1 (117741441): autophagy-related protein 16-1 isoform X1 [K17890]
* rubcn (117729282): run domain Beclin-1-interacting and cysteine-rich domain-containing protein isoform X1 [K19330]
* 117736293: rab5 GDP/GTP exchange factor-like [K20131]
* rabgef1l (117741246): RAB guanine nucleotide exchange factor (GEF) 1, like [K20131]
* rabgef1 (117742513): rab5 GDP/GTP exchange factor isoform X1 [K20131]
* osbpl1a (117729251): oxysterol-binding protein-related protein 1 isoform X1 [K20174]
* 117733601: oxysterol-binding protein-related protein 2-like [K20174]
* 117733711: oxysterol-binding protein-related protein 2-like [K20174]
* 117747026: oxysterol-binding protein-related protein 1-like [K20174]
* vps11 (117742993): vacuolar protein sorting-associated protein 11 homolog [K20179]
* vps16 (117743940): vacuolar protein sorting-associated protein 16 homolog [K20180]
* vps18 (117727905): vacuolar protein sorting-associated protein 18 homolog [K20181]
* vps33a (117736722): vacuolar protein sorting-associated protein 33A [K20182]
* vps39 (117751285): vam6/Vps39-like protein isoform X1 [K20183]
* vps41 (117749673): vacuolar protein sorting-associated protein 41 homolog isoform X1 [K20184]
* mon1a (117730756): vacuolar fusion protein MON1 homolog A [K20195]
* mon1bb (117731522): vacuolar fusion protein MON1 homolog B [K20195]
* atg16l2 (117741582): uncharacterized protein LOC117741582 isoform X1 [K20868]
* uvrag (117742638): UV radiation resistance-associated gene protein isoform X1 [K21249]
* cybb (117741309): cytochrome b-245 heavy chain isoform X1 [K21421; EC 1.-.-.-]
* hvcn1 (117737363): voltage-gated hydrogen channel 1 [K22644]
* 117726156: dynamin-2-like isoform X1 [K23484; EC 3.6.5.5]
* dnm2a (117735108): dynamin-3 isoform X1 [K23484; EC 3.6.5.5]
* 117730553: bactericidal permeability-increasing protein [K25374]
* bpifcl (117733389): bactericidal permeability-increasing protein [K25374]
* ccz1 (117748960): vacuolar fusion protein CCZ1 homolog [K27045]
* gapvd1 (117736069): GTPase-activating protein and VPS9 domain-containing protein 1 isoform X1 [K27566]

This pathway is Phagosome - Cyclopterus lumpus (lumpfish).
KEGG pathway clum04145
Class: Cellular Processes > Transport and catabolism
